Pathway: D-Amino acid metabolism - Pontibacter actiniarum
KEGG pathway pact00470
Organism: Pontibacter actiniarum (Prokaryotes > Bacteria > Bacteroidota > Pontibacter)
Derived from the reference map by orthology, which does not show that the pathway is active here.
Only part of this genome's gene assignments is listed here.
Class: Metabolism > Metabolism of other amino acids

## Reactions
  L-Alanine <=> D-Alanine (R00401, EC 5.1.1.1). Catalysed by alanine racemase: CA264_05130; Alr-MurF fusion protein: CA264_15355.
  D-Alanine => D-Alanyl-D-alanine. ATP + 2 D-Alanine <=> ADP + Orthophosphate + D-Alanyl-D-alanine (R01150, EC 6.3.2.4). Catalysed by D-alanine-D-alanine ligase: CA264_11905.
  D-Glutamine => D-Glutamate. D-Glutamine + H2O <=> D-Glutamate + Ammonia (R01579, EC 3.5.1.2). Catalysed by phosphoribosylformylglycinamidine synthase subunit PurQ / glutaminase: CA264_14590.
  D-Glutamate => UDP-N-acetylmuramoyl-L-alanyl-D-glutamate. ATP + UDP-N-acetylmuramoyl-L-alanine + D-Glutamate <=> ADP + Orthophosphate + UDP-N-acetylmuramoyl-L-alanyl-D-glutamate (R02783, EC 6.3.2.9). Catalysed by UDP-N-acetylmuramoylalanine--D-glutamate ligase: CA264_10840.
  N-Acetyl-D-glutamate <=> N-Acetyl-L-glutamate (R13097, EC 5.1.1.25). Catalysed by L-Ala-D/L-Glu epimerase / N-acetyl-D-glutamate racemase: CA264_01060, CA264_08690.
  L-Glutamate <=> D-Glutamate (R00260, EC 5.1.1.3). Catalysed by glutamate racemase: CA264_01685.
  L-Ornithine <=> D-Ornithine (R00672, EC 5.1.1.12). Catalysed by ornithine racemase: CA264_06290.
  LL-2,6-Diaminoheptanedioate <=> meso-2,6-Diaminoheptanedioate (R02735, EC 5.1.1.7). Catalysed by diaminopimelate epimerase: CA264_19550.
  meso-2,6-Diaminoheptanedioate => L-Lysine. meso-2,6-Diaminoheptanedioate <=> L-Lysine + CO2 (R00451, EC 4.1.1.20). Catalysed by diaminopimelate decarboxylase: CA264_02390.
